Peptide metabolism in Lachnobacterium bovis S1b
Subsystem of AGORA2 Lachnobacterium bovis S1b, a genome-scale metabolic model of Lachnobacterium bovis S1b, version 2.01. It holds 18 reactions and 2 genes.
Reactions are grouped by the subsystem they have in other AGORA2 strains.

1. Hydrolysis of L-alanyl-L-aspartate (ALAASP1c), EC 3.4.11.23
   L-alanyl-L-aspartate + H2O ⇌ L-alanine + L-aspartate  (cytoplasm)
   Genes: Lachnobacterium_bovis_S1b__.RAST.CDS.574 or Lachnobacterium_bovis_S1b__.RAST.CDS.318

2. Hydrolysis of L-alanyl-L-glutamine (ALAGLN1c), EC 3.4.11.23
   L-alanyl-L-glutamine + H2O ⇌ L-alanine + L-glutamine  (cytoplasm)
   Genes: Lachnobacterium_bovis_S1b__.RAST.CDS.574 or Lachnobacterium_bovis_S1b__.RAST.CDS.318

3. Hydrolysis of L-alanyl-L-glutamate (ALAGLU1c), EC 3.4.11.23
   L-alanyl-L-glutamate + H2O ⇌ L-alanine + L-glutamate  (cytoplasm)
   Genes: Lachnobacterium_bovis_S1b__.RAST.CDS.318 or Lachnobacterium_bovis_S1b__.RAST.CDS.574

4. Hydrolysis of L-alanylglycine (ALAGLY1c), EC 3.4.11.23
   L-alanylglycine + H2O ⇌ L-alanine + Glycine  (cytoplasm)
   Genes: Lachnobacterium_bovis_S1b__.RAST.CDS.574 or Lachnobacterium_bovis_S1b__.RAST.CDS.318

5. Hydrolysis of L-alanyl-L-histidine (ALAHIS1c), EC 3.4.11.23
   L-alanyl-L-histidine + H2O ⇌ L-alanine + L-histidine  (cytoplasm)
   Genes: Lachnobacterium_bovis_S1b__.RAST.CDS.574 or Lachnobacterium_bovis_S1b__.RAST.CDS.318

6. Hydrolysis of L-alanyl-L-leucine (ALALEU1c), EC 3.4.11.23
   L-alanyl-L-leucine + H2O ⇌ L-alanine + L-leucine  (cytoplasm)
   Genes: Lachnobacterium_bovis_S1b__.RAST.CDS.574 or Lachnobacterium_bovis_S1b__.RAST.CDS.318

7. Hydrolysis of L-alanyl-L-threonine (ALATHR1c), EC 3.4.11.23
   L-alanyl-L-threonine + H2O ⇌ L-alanine + L-threonine  (cytoplasm)
   Genes: Lachnobacterium_bovis_S1b__.RAST.CDS.318 or Lachnobacterium_bovis_S1b__.RAST.CDS.574

8. Hydrolysis of L-methionyl-L-alanine (METALA1c), EC 3.4.11.23
   H2O + L-methionyl-L-alanine ⇌ L-alanine + L-methionine  (cytoplasm)
   Genes: Lachnobacterium_bovis_S1b__.RAST.CDS.318 or Lachnobacterium_bovis_S1b__.RAST.CDS.574

9. Hydrolysis of Glycyl-L-methionine (GLYMET1c), EC 3.4.11.23
   Glycyl-L-methionine + H2O ⇌ Glycine + L-methionine  (cytoplasm)
   Genes: Lachnobacterium_bovis_S1b__.RAST.CDS.318 or Lachnobacterium_bovis_S1b__.RAST.CDS.574

10. Hydrolysis of Glycyl-L-asparagine (GLYASN1c), EC 3.4.11.23
   Glycyl-L-asparagine + H2O ⇌ L-asparagine + Glycine  (cytoplasm)
   Genes: Lachnobacterium_bovis_S1b__.RAST.CDS.574 or Lachnobacterium_bovis_S1b__.RAST.CDS.318

11. Hydrolysis of Glycyl-L-aspartate (GLYASP1c), EC 3.4.11.23
   Glycyl-L-aspartate + H2O ⇌ L-aspartate + Glycine  (cytoplasm)
   Genes: Lachnobacterium_bovis_S1b__.RAST.CDS.574 or Lachnobacterium_bovis_S1b__.RAST.CDS.318

12. Hydrolysis of Glycyl-L-glutamine (GLYGLN1c), EC 3.4.11.23
   Glycyl-L-glutamine + H2O ⇌ L-glutamine + Glycine  (cytoplasm)
   Genes: Lachnobacterium_bovis_S1b__.RAST.CDS.574 or Lachnobacterium_bovis_S1b__.RAST.CDS.318

13. Hydrolysis of Glycyl-L-glutamate (GLYGLU1c), EC 3.4.11.23
   Glycyl-L-glutamate + H2O ⇌ L-glutamate + Glycine  (cytoplasm)
   Genes: Lachnobacterium_bovis_S1b__.RAST.CDS.574 or Lachnobacterium_bovis_S1b__.RAST.CDS.318

14. Hydrolysis of Glycylleucine (GLYLEUHYDROc), EC 3.4.11.2
   Glycylleucine + H2O ⇌ Glycine + L-leucine  (cytoplasm)
   Genes: Lachnobacterium_bovis_S1b__.RAST.CDS.318 or Lachnobacterium_bovis_S1b__.RAST.CDS.574

15. Hydrolysis of Glycylphenylalanine (GLYPHEHYc), EC 3.4.11.2
   Glycylphenylalanine + H2O ⇌ Glycine + L-phenylalanine  (cytoplasm)
   Genes: Lachnobacterium_bovis_S1b__.RAST.CDS.318 or Lachnobacterium_bovis_S1b__.RAST.CDS.574

16. Hydrolysis of Prolylglycine (GLYPROPRO1c), EC 3.4.13.18
   Glycylproline + H2O ⇌ Glycine + L-proline  (cytoplasm)
   Genes: Lachnobacterium_bovis_S1b__.RAST.CDS.574 or Lachnobacterium_bovis_S1b__.RAST.CDS.318

17. Hydrolysis of Glycyl-L-tyrosine (GLYTYR1c), EC 3.4.11.23
   Glycyl-L-tyrosine + H2O ⇌ Glycine + L-tyrosine  (cytoplasm)
   Genes: Lachnobacterium_bovis_S1b__.RAST.CDS.574 or Lachnobacterium_bovis_S1b__.RAST.CDS.318

18. Gly-Cys aminopeptidase (AMPTASEGC)
   Gly-Cys + H2O → L-cysteine + Glycine  (cytoplasm)
   Genes: Lachnobacterium_bovis_S1b__.RAST.CDS.318 or Lachnobacterium_bovis_S1b__.RAST.CDS.574